Pathway: Nitrotoluene degradation - Pandoraea norimbergensis
KEGG pathway pnr00633
Organism: Pandoraea norimbergensis (Prokaryotes > Bacteria > Betaproteobacteria > Pandoraea)
The steps and any description are KEGG's general ones. This genome's genes are matched to them by orthology.
Class: Metabolism > Xenobiotics biodegradation and metabolism

Reactions:
* Trinitrotoluene => 4-Hydroxylamino-2,6-dinitrotoluene. Trinitrotoluene + 2 NADPH + 2 H+ <=> 4-Hydroxylamino-2,6-dinitrotoluene + 2 NADP+ + H2O (R08014, EC 1.-.-.-). Catalysed by N-ethylmaleimide reductase: AT302_04635.
* Trinitrotoluene => 4-Hydroxylamino-2,6-dinitrotoluene. Trinitrotoluene + 2 NADH + 2 H+ <=> 4-Hydroxylamino-2,6-dinitrotoluene + 2 NAD+ + H2O (R08017, EC 1.-.-.-). Catalysed by N-ethylmaleimide reductase: AT302_04635.
* Trinitrotoluene => 2-Hydroxylamino-4,6-dinitrotoluene. Trinitrotoluene + 2 NADH + 2 H+ <=> 2-Hydroxylamino-4,6-dinitrotoluene + 2 NAD+ + H2O (R08042, EC 1.-.-.-). Catalysed by N-ethylmaleimide reductase: AT302_04635.
* 2,4-Dinitrotoluene => 4-Methyl-5-nitrocatechol. 2,4-Dinitrotoluene + NADH + Oxygen + H+ <=> 4-Methyl-5-nitrocatechol + NAD+ + Nitrite (R09233, EC 1.14.12.24). Catalysed by naphthalene 1,2-dioxygenase ferredoxin component: AT302_02755; naphthalene 1,2-dioxygenase ferredoxin reductase component: AT302_02770.
